EMBL GEMs Corynebacterium caspium DSM 44850: Reactions with no subsystem
Organism: Corynebacterium caspium DSM 44850
8 reactions and 4 genes.

1. Acetohydroxy acid isomeroreductase, EC 1.1.1.86
   (S)-2-Acetolactate + H+ + NADPH → (R)-2,3-Dihydroxy-3-methylbutanoate + NADP+  (cytosol)
   Genes: WP_018340966.1

2. KDOCT, EC 2.7.7.38
   CTP + 3-Deoxy-D-manno-2-octulosonate → CMP-3-deoxy-D-manno-octulosonate + Diphosphate  (cytosol)

3. Phosphoglycerate mutase, EC 5.4.2.12
   3-Phospho-D-glycerate ⇌ D-Glycerate 2-phosphate  (cytosol)
   Genes: WP_018341263.1

4. Pyruvate synthase
   CoA + Pyruvate + Ferredoxin (oxidized form 4:2) ⇌ Acetyl-CoA + CO2 + H+ + Ferredoxin (reduced form 4:2)  (cytosol)

5. PPGKr, EC 3.1.3.9
   D-Glucose 6-phosphate + H2O → D-Glucose + Phosphate  (cytosol)
   Genes: WP_018339915.1

6. SCYSSL
   2 Reduced glutathione + S-Sulfo-L-cysteine ⇌ L-Cysteine + Oxidized glutathione + H+ + Sulfite  (cytosol)

7. Cysteine lyase (nadph)
   L-Cysteine + H+ + NADPH → L-Alanine + Hydrogen sulfide + NADP+  (cytosol)
   Genes: WP_018340658.1

8. Biomass reaction
   0.000215957 10-Formyltetrahydrofolate + 0.497466 L-Alanine + 0.000215957 S-Adenosyl-L-methionine + 0.286451 L-Arginine + 0.233442 L-Asparagine + 0.233442 L-Aspartate + 52.4155 ATP + 0.00504062 Calcium + 0.00504062 Chloride + 0.000557809 CoA + 9.68419e-05 Co2+ + 0.129292 CTP + 0.000686609 Cu2+ + 0.0886878 L-Cysteine + 0.0253397 DATP + 0.0261638 DCTP + 0.0261638 DGTP + 0.0253397 DTTP + 0.000215957 FAD + 0.00650293 Fe2+ + 0.00756142 Fe3+ + 0.254849 L-Glutamine + 0.254849 L-Glutamate + 0.59329 Glycine + 0.208303 GTP + 47.0666 H2O + 0.0917461 L-Histidine + 0.281354 L-Isoleucine + 0.189029 Potassium + 0.436303 L-Leucine + 0.332324 L-Lysine + 0.148832 L-Methionine + 0.00840103 Magnesium + 0.000215957 5,10-Methylenetetrahydrofolate + 0.000669178 Mn2+ + 9.68419e-05 Menaquinol 8 + 0.00177318 NAD+ + 0.000432883 NADP+ + 0.179414 L-Phenylalanine + 0.214074 L-Proline + 0.000215957 Pyridoxal 5'-phosphate + 0.000215957 Riboflavin + 0.208977 L-Serine + 0.004201 Sulfate + 0.000215957 5,6,7,8-Tetrahydrofolate + 0.000215957 Thiamine diphosphate + 0.245675 L-Threonine + 0.0550478 L-Tryptophan + 0.133541 L-Tyrosine + 0.0968419 Undecaprenyl-diphospho-N-acetylmuramoyl-(N-acetylglucosamine)-L-ala-D-glu-meso-2,6-diaminopimeloyl-D-ala-D-ala + 0.139553 UTP + 0.409798 L-Valine + 0.000330231 Zinc → 52.2462 ADP + 52.2462 H+ + 52.242 Phosphate + 0.749462 Diphosphate  (cytosol)

Genes: WP_018340658.1, WP_018340966.1, WP_018341263.1, WP_018339915.1